Anaplerotic Reactions in Globicatella sulfidifaciens DSM 15739
Subsystem of EMBL GEMs Globicatella sulfidifaciens DSM 15739, a genome-scale metabolic model of Globicatella sulfidifaciens DSM 15739. It holds 3 reactions and 4 genes.
The model file names no subsystems; reactions are grouped by the subsystem or pathway that their identifiers have in BiGG, VMH, KEGG or MetaCyc, so a group may be only a fragment of its pathway.

1. Inorganic diphosphatase, EC 3.6.1.1
   H2O + Diphosphate -> H+ + 2 Phosphate  (cytosol)
   Genes: WP_078755826.1 or WP_078755918.1 or WP_078756363.1

2. Inorganic triphosphatase, EC 3.6.1.25
   H2O + Inorganic triphosphate -> H+ + Phosphate + Diphosphate  (cytosol)
   Genes: WP_078756363.1

3. Phosphoenolpyruvate carboxykinase, EC 4.1.1.49
   ATP + Oxaloacetate -> ADP + CO2 + Phosphoenolpyruvate  (cytosol)
   Genes: WP_078755054.1